A KEGG organism pathway
Organism: Arcobacter acticola (Prokaryotes > Bacteria > Campylobacterota > Arcobacter)
Genes are placed on KEGG's reference pathway by orthology. The organism may not use every step.

[Genes]
- secY (AACT_1015): preprotein translocase SecYEG, SecY subunit [K03076]
- secE (AACT_2536): preprotein translocase SecYEG, SecE subunit [K03073]
- secG (AACT_2934): preprotein translocase SecYEG, SecG subunit [K03075]
- secD (AACT_0632): protein-export membrane protein SecD [K03072]
- secF (AACT_0633): protein-export membrane protein SecF [K03074]
- yajC (AACT_0631): preprotein translocase subunit YajC [K03210]
- oxaA (AACT_2145): membrane protein insertase, YidC/Oxa1 family [K03217]
- secA (AACT_1421): preprotein translocase, SecA subunit [K03070; EC 7.4.2.8]
- ffh (AACT_2464): signal recognition particle protein [K03106; EC 3.6.5.4]
- srpB (AACT_0007): bacterial signal recognition particle RNA (4.5S RNA) [K01983]
- ftsY (AACT_1150): cell division protein FtsY [K03110]
- arsA (AACT_0336): arsenical pump-driving ATPase [K01551; EC 7.3.2.7, 7.3.-.-]
- AACT_2228: twin arginine translocation system, TatA/E family protein [K03116]
- AACT_2733: twin arginine translocation system, TatA/E family protein [K03116]
- tatB (AACT_1489): twin arginine translocation system, TatB protein [K03117]
- tatC (AACT_1488): twin arginine translocation system, TatC protein [K03118]
- lepB (AACT_0909): leader peptidase (signal peptidase I) [K03100; EC 3.4.21.89]
- lspA (AACT_0255): prolipoprotein signal peptidase II [K03101; EC 3.4.23.36]

This pathway is Protein export - Arcobacter acticola.
KEGG pathway paco03060
Class: Genetic Information Processing > Folding, sorting and degradation
